Organism: Chara braunii
Source: MapMan bin assignment (PLAZA 5.0)

Genes assigned to this bin (1):
- CBR_g45633

MapMan bin: Photosynthesis > photophosphorylation > photosystem I > PS-I complex > component PsaN
Identifier: 1.1.4.2.14
Parent bin: Photosynthesis > photophosphorylation > photosystem I > PS-I complex
